Vesicle trafficking > post-Golgi trafficking > clathrin coated vesicle (CCV) machinery > AP-4 vacuole cargo adaptor complex > large subunit epsilon (AP4E)
Populus trichocarpa, MapMan bin assignment (PLAZA 5.0)

Identifier: 22.3.1.5.1
Parent bin: Vesicle trafficking > post-Golgi trafficking > clathrin coated vesicle (CCV) machinery > AP-4 vacuole cargo adaptor complex

Genes assigned to this bin (1):
- LOC18098423 (AP-4 complex subunit epsilon)
